Pathway: O-Antigen repeat unit biosynthesis - Candidatus Steffania adelgidicola
KEGG pathway sade00542
Organism: Candidatus Steffania adelgidicola (Prokaryotes > Bacteria > other Gammaproteobacteria > Steffania)
The steps and any description are KEGG's general ones. This genome's genes are matched to them by orthology.
Only part of this genome's gene assignments is listed here.
Class: Metabolism > Glycan biosynthesis and metabolism

Genes
wecA (GFK82_00086): Undecaprenyl-phosphate alpha-N-acetylglucosaminyl 1-phosphate transferase [K02851; EC 2.7.8.33, 2.7.8.35]
